# Non-small cell lung cancer - Chlorocebus sabaeus (green monkey)
KEGG pathway csab05223
Organism: Chlorocebus sabaeus (green monkey) (Eukaryotes > Animals > Mammals > Primates)
Projected from a reference pathway through KEGG orthologs, so not all of it need apply to this organism.
Class: Human Diseases > Cancer: specific types

Lung cancer is a leading cause of cancer death among men and women in industrialized countries. Non-small-cell lung cancer (NSCLC) accounts for approximately 85% of lung cancer and represents a heterogeneous group of cancers, consisting mainly of squamous cell (SCC), adeno (AC) and large-cell carcinoma. Molecular mechanisms altered in NSCLC include activation of oncogenes, such as K-RAS, EGFR and EML4-ALK, and inactivation of tumorsuppressor genes, such as p53, p16INK4a, RAR-beta, and RASSF1. Point mutations within the K-RAS gene inactivate GTPase activity and the p21-RAS protein continuously transmits growth signals to the nucleus. Mutations or overexpression of EGFR leads to a proliferative advantage. EML4-ALK fusion leads to constitutive ALK activation, which causes cell proliferation, invasion, and inhibition of apoptosis. Inactivating mutation of p53 can lead to more rapid proliferation and reduced apoptosis. The protein encoded by the p16INK4a inhibits formation of CDK-cyclin-D complexes by competitive binding of CDK4 and CDK6. Loss of p16INK4a expression is a common feature of NSCLC. RAR-beta is a nuclear receptor that bears vitamin-A-dependent transcriptional activity. RASSF1A is able to form heterodimers with Nore-1, an RAS effector.Therefore loss of RASSF1A might shift the balance of RAS activity towards a growth-promoting effect.

Interactions and regulation (reference wiring, genes placed by orthology)
- Retinoate/9-cis-Retinoic acid has lost its interaction with the complex of RARB + RXRA/RXRB/RXRG.
- The complex of RASSF1 + RASSF5 has lost its interaction with STK4.
- 103219354 [CDKN2A] has lost its interaction with the complex of CDK4/CDK6 + CCND1.
- The complex of CDK4/CDK6 + CCND1 phosphorylates RB1.
- KRAS activates RASSF1, PIK3CA group (PIK3CA, PIK3CD, PIK3CB, PIK3R1, PIK3R3, PIK3R2) and BRAF/RAF1/ARAF.
- RASSF1 binds RASSF5.
- RASSF1 has lost its interaction with CCND1.
- PIK3CA group activates Phosphatidylinositol-3,4,5-trisphosphate.
- Phosphatidylinositol-3,4,5-trisphosphate activates AKT1/AKT3/AKT2 and PDPK1.
- PDPK1 activates AKT1/AKT3/AKT2 by phosphorylation.
- AKT1/AKT3/AKT2 inhibits BAD, CASP9 and FOXO3 by phosphorylation.
- BRAF/RAF1/ARAF activates MAP2K1/MAP2K2 by phosphorylation.
- MAP2K1/MAP2K2 activates MAPK1/MAPK3 by phosphorylation.
- MAPK1/MAPK3 induces expression of CCND1.
- E2F1/E2F2/E2F3 dissociates from RB1.
- EGF activates EGFR and ERBB2.
- ERBB2 activates GRB2 and PIK3CA/PIK3CD/PIK3CB.
- ERBB2 activates PLCG1/PLCG2 by phosphorylation.
- GRB2 activates SOS1/SOS2.
- SOS1/SOS2 activates HRAS/KRAS/NRAS.
- HRAS/KRAS/NRAS activates BRAF/RAF1/ARAF.
- PLCG1/PLCG2 activates Calcium cation and Diacylglycerol.
- Diacylglycerol activates PRKCA/PRKCB/PRKCG.
- PRKCA/PRKCB/PRKCG activates BRAF/RAF1/ARAF.
- Calcium cation activates PRKCA/PRKCB/PRKCG.
- PIK3CA/PIK3CD/PIK3CB activates Phosphatidylinositol-3,4,5-trisphosphate.
- EGFR activates GRB2 and PIK3CA/PIK3CD/PIK3CB.
- EGFR activates PLCG1/PLCG2 by phosphorylation.
- TGFA activates EGFR and ERBB2.
- HGF activates MET.
- MET activates GRB2 and PIK3CA/PIK3CD/PIK3CB.
- TP53 has lost its interaction with CDKN1A, GADD45G/GADD45A/GADD45B, BAX, BAK1, DDB2 and POLK.
- EML4/ALK activates PIK3CA/PIK3CD/PIK3CB and JAK3.
- EML4/ALK indirectly activates HRAS/KRAS/NRAS.
- JAK3 activates STAT3/STAT5A/STAT5B by phosphorylation.
- KIF5C group (KIF5C, KIF5B, KIF5A, RET) is linked to HRAS/KRAS/NRAS (relation type not given).

Genes
- RB1 (103214406): RB transcriptional corepressor 1 [K06618]
- RET (103215755): ret proto-oncogene [K05126; EC 2.7.10.1]
- KIF5C (103217064): kinesin family member 5C [K10396; EC 5.6.1.3]
- KRAS (103218763): KRAS proto-oncogene, GTPase [K07827]
- 103219354: cyclin-dependent kinase inhibitor 2A [K06621]
- GADD45G (103219731): growth arrest and DNA damage inducible gamma [K04402]
- TGFA (103220091): transforming growth factor alpha [K08774]
- EML4 (103220407): echinoderm microtubule associated protein like 4 [K15420]
- SOS1 (103220440): SOS Ras/Rac guanine nucleotide exchange factor 1 [K03099]
- ALK (103220559): anaplastic lymphoma receptor tyrosine kinase [K05119; EC 2.7.10.1]
- PIK3CA (103221212): phosphatidylinositol-4,5-bisphosphate 3-kinase catalytic subunit alpha [K00922; EC 2.7.1.153]
- CDKN1A (103221583): cyclin dependent kinase inhibitor 1A [K06625]
- BAK1 (103221651): BCL2 antagonist/killer 1 [K14021]
- RXRB (103221675): retinoid X receptor beta [K08525]
- E2F3 (103222084): E2F transcription factor 3 [K06620]
- PIK3R1 (103222594): phosphoinositide-3-kinase regulatory subunit 1 [K02649]
- MAPK1 (103222941): mitogen-activated protein kinase 1 [K04371; EC 2.7.11.24]
- POLK (103223255): DNA polymerase kappa [K03511; EC 2.7.7.7]
- NRAS (103224167): neuroblastoma RAS viral oncogene homolog [K07828]
- GADD45A (103224652): growth arrest and DNA damage inducible alpha [K04402]
- PIK3R3 (103224900): phosphoinositide-3-kinase regulatory subunit 3 [K02649]
- E2F2 (103225395): E2F transcription factor 2 [K09389]
- CASP9 (103225550): caspase 9 [K04399; EC 3.4.22.62]
- PIK3CD (103225637): phosphatidylinositol-4,5-bisphosphate 3-kinase catalytic subunit delta [K00922; EC 2.7.1.153]
- EGFR (103226055): epidermal growth factor receptor [K04361; EC 2.7.10.1]
- CDK6 (103226555): cyclin dependent kinase 6 [K02091; EC 2.7.11.22]
- HGF (103226643): hepatocyte growth factor [K05460]
- MET (103226771): MET proto-oncogene, receptor tyrosine kinase [K05099; EC 2.7.10.1]
- BRAF (103227022): B-Raf proto-oncogene, serine/threonine kinase [K04365; EC 2.7.11.1]
- RASSF1 (103227676): Ras association domain family member 1 [K09850]
- FHIT (103227823): fragile histidine triad [K01522; EC 3.6.1.29]
- RAF1 (103228031): Raf-1 proto-oncogene, serine/threonine kinase [K04366; EC 2.7.11.1]
- SOS2 (103228953): SOS Ras/Rho guanine nucleotide exchange factor 2 [K03099]
- AKT1 (103229784): AKT serine/threonine kinase 1 [K04456; EC 2.7.11.1]
- PRKCB (103229829): protein kinase [K19662; EC 2.7.11.13]
- RASSF5 (103230197): Ras association domain family member 5 [K08015]
- MAPK3 (103230532): mitogen-activated protein kinase 3 [K04371; EC 2.7.11.24]
- RXRG (103230690): retinoid X receptor gamma [K08526]
- AKT3 (103230869): AKT serine/threonine kinase 3 [K04456; EC 2.7.11.1]
- ARAF (103231895): A-Raf proto-oncogene, serine/threonine kinase [K08845; EC 2.7.11.1]
- BAD (103233293): BCL2 associated agonist of cell death [K02158]
- PLCG2 (103233371): phospholipase [K05859; EC 3.1.4.11]
- GADD45B (103233650): growth arrest and DNA damage inducible beta [K04402]
- MAP2K2 (103233717): mitogen-activated protein kinase kinase 2 [K04369; EC 2.7.12.2]
- JAK3 (103234155): Janus kinase 3 [K11218; EC 2.7.10.2]
- PIK3R2 (103234391): phosphoinositide-3-kinase regulatory subunit 2 [K02649]
- AKT2 (103234702): AKT serine/threonine kinase 2 [K04456; EC 2.7.11.1]
- BAX (103235004): BCL2 associated X, apoptosis regulator [K02159]
- PRKCG (103235232): protein kinase [K19663; EC 2.7.11.13]
- EGF (103236114): epidermal growth factor [K04357]
- DDB2 (103236219): damage specific DNA binding protein 2 [K10140]
- KIF5B (103238089): kinesin family member 5B [K10396; EC 5.6.1.3]
- CDK4 (103238589): cyclin dependent kinase 4 [K02089; EC 2.7.11.22]
- KIF5A (103239501): kinesin family member 5A [K10396; EC 5.6.1.3]
- RXRA (103239669): retinoid X receptor alpha [K08524]
- FOXO3 (103240621): forkhead box O3 [K09408]
- PIK3CB (103241599): phosphatidylinositol-4,5-bisphosphate 3-kinase catalytic subunit beta [K00922; EC 2.7.1.153]
- RARB (103241772): retinoic acid receptor beta [K08528]
- TP53 (103242323): tumor protein p53 [K04451]
- GRB2 (103243048): growth factor receptor bound protein 2 [K04364]
- PRKCA (103243171): protein kinase [K02677; EC 2.7.11.13]
- STAT3 (103243410): signal transducer and activator of transcription 3 [K04692]
- STAT5A (103243412): signal transducer and activator of transcription 5A [K11223]
- STAT5B (103243413): signal transducer and activator of transcription 5B [K11224]
- ERBB2 (103243533): erb-b2 receptor tyrosine kinase 2 [K05083; EC 2.7.10.1]
- MAP2K1 (103245451): mitogen-activated protein kinase kinase 1 [K04368; EC 2.7.12.2]
- STK4 (103245516): serine/threonine kinase 4 [K04411]
- PLCG1 (103245987): phospholipase [K01116; EC 3.1.4.11]
- HRAS (103246363): HRas proto-oncogene, GTPase [K02833]
- CCND1 (103246489): cyclin D1 [K04503]
- PDPK1 (103247598): 3-phosphoinositide dependent protein kinase 1 [K06276; EC 2.7.11.1]
- E2F1 (103248605): E2F transcription factor 1 [K17454]

Compounds on the reference map, across all species
Calcium cation; Diacylglycerol; Retinoate; D-myo-Inositol 1,4,5-trisphosphate; Phosphatidylinositol-3,4,5-trisphosphate; 9-cis-Retinoic acid

Diseases
- Non-small cell lung cancer (H00014)

Related pathways
- MAPK signaling pathway; ErbB signaling pathway; Ras signaling pathway; Calcium signaling pathway; Cell cycle; p53 signaling pathway; PI3K-Akt signaling pathway
